EMBL GEMs Sinorhizobium medicae WSM419, a genome-scale metabolic model of Sinorhizobium medicae WSM419: subsystems with one or two reactions
The model file names no subsystems; reactions are grouped by the subsystem or pathway that their identifiers have in BiGG, VMH, KEGG or MetaCyc, so a group may be only a fragment of its pathway.

Benzoate degradation
1. 3-oxoadipyl-CoA thiolase, EC 2.3.1.174
   CoA + 3-Oxoadipyl-CoA -> Acetyl-CoA + Succinyl-CoA  (cytosol)
   Genes: YP_001313805.1 or YP_001328778.1

Urea cycle and metabolism of amino groups
1. 4-Aminobutyraldehyde:NAD+ oxidoreductase, EC 1.2.1.3
   4-Aminobutanal + H2O + NADP+ -> 4-Aminobutanoate + 2 H+ + NADPH  (cytosol)
   Genes: YP_001327927.1

Pyruvate Met
1. Acylphosphatase (2), EC 3.6.1.7
   Acetyl phosphate + H2O -> Acetate + H+ + Phosphate  (cytosol)
   Genes: YP_001312936.1

Coenzymes and prosthetic groups
1. 4 amino 5 hydroxymethyl 2 methylpyrimidine synthetase
   5-amino-1-(5-phospho-D-ribosyl)imidazole + H2O -> 4-Amino-5-hydroxymethyl-2-methylpyrimidine + Glycolaldehyde + 0.5 O2 + Phosphate  (cytosol)
   Genes: YP_001312912.1

Purine metabolism (De novo)
1. Phosphoribosylaminoimidazole carboxylase  ATP dependent
   5-amino-1-(5-phospho-D-ribosyl)imidazole + ATP + CO2 + H2O -> 5-amino-1-(5-phospho-D-ribosyl)imidazole-4-carboxylate + ADP + 2 H+ + Phosphate  (cytosol)
   Genes: YP_001328337.1 and YP_001328338.1

IMP Biosynthesis
1. Phosphoribosylaminoimidazole carboxylase, EC 4.1.1.21
   5-amino-1-(5-phospho-D-ribosyl)imidazole + CO2 <-> 5-amino-1-(5-phospho-D-ribosyl)imidazole-4-carboxylate + H+  (cytosol)
   Genes: YP_001328337.1 and YP_001328338.1

Stickland Reaction
1. D-alanine transaminase, EC 2.6.1.21
   2-Oxoglutarate + D-Alanine <-> D-Glutamate + Pyruvate  (cytosol)
   Genes: YP_001326780.1

1 2 Propanediol Catabolism
1. Alcohol dehydrogenase Propanal, EC 1.1.1.202
   H+ + NADH + Propanal <-> NAD+ + 1-Propanol  (cytosol)
2. Methylmalonate-semialdehyde dehydrogenase (propanol), EC 1.2.1.87
   CoA + NAD+ + Propanal <-> H+ + NADH + Propanoyl-CoA  (cytosol)
   Genes: YP_001326017.1

Redox Metabolism
1. Peroxidase (multiple substrates), EC 1.11.1.7
   Hydrogen peroxide + Methanol -> Formaldehyde + 2 H2O  (cytosol)
   Genes: YP_001314036.1
2. Aldehyde dehydrogenase  formaldehyde  NAD, EC 1.2.1.46
   Formaldehyde + H2O + NAD+ -> Formate + 2 H+ + NADH  (cytosol)
   Genes: YP_001326275.1 or YP_001328240.1 or YP_001328830.1

Ubiquinone Biosynthesis
1. S-adenosylmethione:2-demthylmenaquinone methyltransferase (menaquinone 8)
   2-Demethylmenaquinone 8 + S-Adenosyl-L-methionine + H+ -> S-Adenosyl-L-homocysteine + Menaquinol 8  (cytosol)
   Genes: YP_001312818.1

Urea cycle/amino group metabolism
1. Arginase, EC 3.5.3.1
   L-Arginine + H2O -> Ornithine + Urea  (cytosol)
   Genes: YP_001328556.1

Glycine, serine and threonine metabolism
1. Betaine-aldehyde dehydrogenase, EC 1.2.1.8
   Betaine aldehyde + H2O + NAD+ -> Glycine betaine + 2 H+ + NADH  (cytosol)
   Genes: YP_001313949.1 or YP_001326254.1 or YP_001328830.1
2. Glycine-cleavage complex, EC 1.4.4.2
   Glycine + H+ + Lipoylprotein -> CO2 + S Aminomethyldihydrolipoylprotein  (cytosol)

Alternate Carbon and Nitrogen source, Amines and Polyamines Metabolism
1. Betaine-aldehyde dehydrogenase, EC 1.2.1.8
   Betaine aldehyde + H2O + NADP+ -> Glycine betaine + 2 H+ + NADPH  (cytosol)
   Genes: YP_001326254.1 or YP_001328830.1
2. CHOLINE-SULFATASE-RXN, EC 3.1.6.6
   H2O + Choline sulfate -> Choline + H+ + Sulfate  (cytosol)
   Genes: YP_001326255.1

Cellulose Metabolism
1. Cellobiose phosphorylase, EC 2.4.1.20
   Phosphate + Cellobiose <-> D-Glucose 1-phosphate + D-Glucose  (cytosol)
   Genes: YP_001328657.1

Transport, ABC system
1. Choline sulfate ABC transporter
   ATP [cytosol] + H2O [cytosol] + Choline sulfate [periplasm] -> ADP [cytosol] + H+ [cytosol] + Phosphate [cytosol] + Choline sulfate [cytosol]
   Genes: (YP_001313813.1 and YP_001313814.1 and YP_001313815.1) or (YP_001313813.1 and YP_001313815.1 and YP_001313816.1)
2. Urea transport via ABC system (periplasm)
   ATP [cytosol] + H2O [cytosol] + Urea [periplasm] -> ADP [cytosol] + H+ [cytosol] + Phosphate [cytosol] + Urea [cytosol]
   Genes: YP_001312922.1 and YP_001312923.1 and YP_001312924.1 and YP_001312925.1 and YP_001312926.1

Folate biosynthesis
1. Dihydroneopterin aldolase
   Dihydroneopterin -> Glycolaldehyde + 2 Amino 4 hydroxy 6 hydroxymethyl 7 8 dihydropteridine  (cytosol)
   Genes: YP_001327209.1

Phenylacetyl-CoA pathway
1. 1,2-Dihydroxy-1,2-dihydrophenylacetyl-CoA Hydratase/Isomerase/Ketothiolase complex
   CoA + 2 H2O + 1,2-Dihydroxy-1,2-dihydrophenylacetyl-CoA -> (3S)-3-Hydroxyadipyl-CoA + Acetyl-CoA + H+ + H2  (cytosol)
   Genes: YP_001312890.1 and YP_001312892.1 and YP_001313805.1

Riboflavin metabolism
1. GTP cyclohydrolase II
   GTP + 3 H2O -> Formate + 2 H+ + Diphosphate + 2 5 Diamino 6 hydroxy 4 5 phosphoribosylamino pyrimidine  (cytosol)
   Genes: YP_001326207.1
2. Diaminohydroxyphosphoribosylaminopyrimidine deaminase
   H+ + H2O + 2 5 Diamino 6 hydroxy 4 5 phosphoribosylamino pyrimidine -> 5-Amino-6-(5'-phosphoribosylamino)uracil + Ammonium  (cytosol)
   Genes: YP_001326509.1

Fatty Acid Metabolism
1. FAO10
   ATP + 9 CoA + 7 FAD + 8 H2O + 8 NAD+ + Octadecenoate (n-C18:1) -> 9 Acetyl-CoA + AMP + 7 FADH2 + 8 H+ + 8 NADH + Diphosphate  (cytosol)
2. FAS200
   3 H+ + Malonyl-CoA + 2 NADPH + Octadecanoate (n-C18:0) -> CO2 + CoA + H2O + 2 NADP+ + Arachidic acid  (cytosol)

Methane metabolism
1. Formate dehydrogenase, EC 1.2.1.2
   Formate + NAD+ -> CO2 + NADH  (cytosol)
   Genes: (YP_001314172.1 and YP_001314178.1) or (YP_001314172.1 and YP_001326480.1)

One carbon pool by folate
1. Glycine cleavage complex, EC 2.1.2.10
   5,6,7,8-Tetrahydrofolate + S Aminomethyldihydrolipoylprotein -> 5,10-Methylenetetrahydrofolate + Ammonium + Dihydrolipolprotein  (cytosol)
   Genes: YP_001328973.1 or (YP_001326869.1 and YP_001328973.1)

Calvin cycle/Pentose phosphate pathway
1. Glyoxalase I; Ni-dependent, EC 4.4.1.5
   (R)-S-Lactoylglutathione <-> Reduced glutathione + Methylglyoxal  (cytosol)
   Genes: YP_001327130.1
2. Phosphoribulokinase, EC 2.7.1.19
   ATP + D-Ribulose 5-phosphate -> ADP + H+ + D-Ribulose 1,5-bisphosphate  (cytosol)

Terpenoid backbone biosynthesis
1. Hydroxymethylglutaryl-CoA lyase, EC 4.1.3.4
   Hydroxymethylglutaryl CoA -> Acetoacetate + Acetyl-CoA  (cytosol)
   Genes: YP_001313269.1
2. 2C-methyl-D-erythritol 2,4 cyclodiphosphate dehydratase
   2-C-methyl-D-erythritol 2,4-cyclodiphosphate + NADPH -> 1-hydroxy-2-methyl-2-(E)-butenyl 4-diphosphate + H2O + NADP+  (cytosol)
   Genes: YP_001328794.1

Pyrimidine metabolism
1. ITP:cytidine 5'-phosphotransferase, EC 2.7.1.48
   Cytidine + ITP -> CMP + H+ + IDP  (cytosol)
   Genes: YP_001325800.1
2. Uridine kinase (ITP:Uridine), EC 2.7.1.48
   ITP + Uridine -> H+ + IDP + UMP  (cytosol)
   Genes: YP_001325800.1

Channel-type facilitator
1. Potassium transport out via proton antiport
   Potassium [cytosol] + H+ [extracellular space] -> H+ [cytosol] + Potassium [extracellular space]
   Genes: YP_001326299.1 or YP_001326300.1 or YP_001326301.1 or YP_001326303.1 or YP_001326304.1 or YP_001328471.1

Starch and sucrose metabolism
1. Alpha glucosidase, EC 3.2.1.20
   H2O + Maltose -> 2 D-Glucose  (cytosol)
   Genes: YP_001327987.1

Polyprenyl Metabolism
1. 2C-methyl-D-erythritol 2,4 cyclodiphosphate dehydratase
   2-C-methyl-D-erythritol 2,4-cyclodiphosphate + H+ -> 1-hydroxy-2-methyl-2-(E)-butenyl 4-diphosphate + H2O  (cytosol)
   Genes: YP_001328794.1

Inositol phosphate metabolism
1. Myo Inositol 1 phosphate synthase, EC 5.5.1.4
   D-Glucose 6-phosphate -> 1D-myo-Inositol 1-phosphate  (cytosol)
   Genes: YP_001312628.1 or YP_001313329.1 or YP_001327789.1

Inositol Metabolism
1. Methylmalonate-semialdehyde dehydrogenase (malonic semialdehyde), EC 1.2.1.27
   CoA + Malonate semialdehyde + NAD+ -> Acetyl-CoA + CO2 + NADH  (cytosol)
   Genes: YP_001326017.1

Mannitol Metabolism
1. Mannitol dehydrogenase (fructose), EC 1.1.1.67
   NAD+ + D-Mannitol -> D-Fructose + H+ + NADH  (cytosol)
   Genes: YP_001326943.1
2. Mannitol dehydrogenase, EC 1.1.1.255
   NAD+ + D-Mannitol <-> H+ + D-Mannose + NADH  (cytosol)
   Genes: YP_001326943.1

Energy Metabolism
1. NAD:FAD oxidoreductase
   FADH2 + 2 NAD+ + Ferredoxin (reduced form 4:2) <-> FAD + 2 NADH + Ferredoxin (oxidized form 4:2)  (cytosol)
   Genes: YP_001314764.1 and YP_001314765.1
2. NADH dehydrogenase
   3 H+ [cytosol] + NADH [cytosol] + Ubiquinone [cytosol] -> NAD+ [cytosol] + 2 H+ [extracellular space] + Ubiquinol [cytosol]
   Genes: YP_001312365.1

Nicotinate and nicotinamide metabolism
1. NAPRTase, EC 2.4.2.11
   H+ + Nicotinate + 5-Phospho-alpha-D-ribose 1-diphosphate -> Nicotinate D-ribonucleotide + Diphosphate  (cytosol)
   Genes: YP_001325894.1

Other
1. Ammomnium proton dissociation
   H+ + Ammonia <-> Ammonium  (cytosol)
   Genes: none (spontaneous)

Biomass and maintenance functions
1. Nucleoside-triphosphatase (ATP), EC 3.6.4.9
   ATP + H2O -> ADP + H+ + Phosphate  (cytosol)
   Genes: YP_001328288.1 or YP_001329045.1
2. ATP maintenance requirement, EC 3.6.1.15, 3.6.1.3, 3.6.1.5
   ATP + H2O -> ADP + H+ + Phosphate  (cytosol)
   Genes: none (spontaneous)

Glutathione metabolism
1. 5-Oxoproline amidohydrolase (ATP-hydrolysing) (ir), EC 3.5.2.9
   ATP + 2 H2O + 5-Oxoproline -> ADP + L-Glutamate + H+ + Phosphate  (cytosol)
   Genes: YP_001312410.1 or YP_001312846.1

Gluconeogenesis
1. Pyruvate dehydrogenase (lipoamide), EC 1.2.4.1
   H+ + Pyruvate + Lipoamide -> CO2 + S-Acetyldihydrolipoamide  (cytosol)
   Genes: YP_001326768.1
2. Pyruvate dehydrogenase (dihydrolipoamide) reversible, EC 2.3.1.12
   CoA + S-Acetyldihydrolipoamide <-> Acetyl-CoA + Dihydrolipoamide  (cytosol)

Phenylalanine metabolism
1. Phenylacetyl-CoA oxygenase/reductase
   H2 + O2 + Phenylacetyl-CoA -> 1,2-Dihydroxy-1,2-dihydrophenylacetyl-CoA  (cytosol)
   Genes: (YP_001312885.1 and YP_001312886.1 and YP_001312887.1 and YP_001312888.1 and YP_001312889.1) or (YP_001312885.1 and YP_001312886.1 and YP_001312887.1 and YP_001326176.1 and YP_001327144.1)

Respiration
1. Polyphosphate kinase
   ATP + Diphosphate -> ADP + Inorganic triphosphate  (cytosol)
   Genes: YP_001313900.1 or YP_001326486.1
2. Polyphosphate kinase
   ATP + Phosphate -> ADP + Diphosphate  (cytosol)
   Genes: YP_001313900.1

Vitamin B6 metabolism
1. Pyridoxine oxidase, EC 1.4.3.5
   O2 + Pyridoxine -> Hydrogen peroxide + Pyridoxal  (cytosol)
   Genes: YP_001326200.1

Raffinose Metabolism
1. Raffinose hydrolyzing enzyme, EC 3.2.1.26
   H2O + Raffinose -> D-Fructose + Melibiose  (cytosol)

Alternate Carbon source
1. Raffinose hydrolase, EC 3.2.1.26
   H2O + Raffinose -> D-Fructose + Melibiose  (periplasm)

Carbon fixation
1. Ribulose-bisphosphate carboxylase, EC 4.1.1.39
   O2 + D-Ribulose 1,5-bisphosphate -> 2-Phosphoglycolate + 3-Phospho-D-glycerate + 2 H+  (cytosol)
   Genes: YP_001312667.1 and YP_001312668.1

Pentose and glucuronate interconversions
1. RBK Dr, EC 2.7.1.16, 2.7.1.47
   ATP + D-Ribulose -> ADP + H+ + D-Ribulose 5-phosphate  (cytosol)
   Genes: YP_001328018.1

Secondary transporters
1. D sorbitol transport in via proton symport
   H+ [extracellular space] + D-Sorbitol [extracellular space] -> H+ [cytosol] + D-Sorbitol [cytosol]

Cofactor Metabolism
1. SHCHCS
   Isochorismate + Succinic semialdehyde -> 2-Succinyl-6-hydroxy-2,4-cyclohexadiene-1-carboxylate + Pyruvate  (cytosol)

Oxidoreduction of electron transfer metabolites
1. Succinyl-coA reductase (NADPH), EC 1.2.1.76
   H+ + NADPH + Succinyl-CoA <-> CoA + NADP+ + Succinic semialdehyde  (cytosol)
   Genes: YP_001328881.1

SUCC transport
1. Succinate transport via ABC system
   ATP [cytosol] + H2O [cytosol] + Succinate [extracellular space] -> ADP [cytosol] + H+ [cytosol] + Phosphate [cytosol] + Succinate [cytosol]
   Genes: YP_001328147.1

FUM transport
1. Succinate:fumarate antiporter
   Succinate [cytosol] + Fumarate [extracellular space] <-> Fumarate [cytosol] + Succinate [extracellular space]

Cofactor and Prosthetic Group Metabolism
1. Hydrogen peroxide reductase (thioredoxin), EC 1.11.1.16
   Hydrogen peroxide + Reduced thioredoxin -> 2 H2O + Oxidized thioredoxin  (cytosol)
   Genes: (YP_001327155.1 and YP_001327531.1) or (YP_001327155.1 and YP_001328706.1) or (YP_001327155.1 and YP_001328900.1)

Tryptophan metabolism
1. Tryptophan transaminase, EC 2.6.1.27
   2-Oxoglutarate + L-Tryptophan <-> L-Glutamate + Indolepyruvate  (cytosol)
   Genes: YP_001313876.1 or YP_001325861.1 or YP_001327624.1 or YP_001328079.1

UREA CYCLE
1. Urease, EC 3.5.1.5
   2 H+ + H2O + Urea -> CO2 + 2 Ammonium  (cytosol)
   Genes: YP_001328050.1 and YP_001328053.1 and YP_001328055.1